One subsystem of EMBL GEMs Rhodanobacter glycinis MO64, a genome-scale metabolic model of Rhodanobacter glycinis MO64: 63 reactions and 2 genes.
The model file names no subsystems; reactions are grouped by the subsystem or pathway that their identifiers have in BiGG, VMH, KEGG or MetaCyc, so a group may be only a fragment of its pathway.

- 2',3'-Cyclic AMP [extracellular space] <-> 2',3'-Cyclic AMP [periplasm]. 23cAMP transport via diffusion (extracellular to periplasm), no gene assigned.
- 2',3'-Cyclic CMP [extracellular space] <-> 2',3'-Cyclic CMP [periplasm]. 23cCMP transport via diffusion (extracellular to periplasm), no gene assigned.
- 2',3'-Cyclic GMP [extracellular space] <-> 2',3'-Cyclic GMP [periplasm]. 23cGMP transport via diffusion (extracellular to periplasm), no gene assigned.
- 2',3'-Cyclic UMP [extracellular space] <-> 2',3'-Cyclic UMP [periplasm]. 23cUMP transport via diffusion (extracellular to periplasm), no gene assigned.
- L-alanine-D-glutamate-meso-2,6-diaminoheptanedioate-D-alanine [extracellular space] <-> L-alanine-D-glutamate-meso-2,6-diaminoheptanedioate-D-alanine [periplasm]. LalaDgluMdapDala (pentapeptide) transport via diffusion (extracellular to periplasm), no gene assigned.
- Acetate [extracellular space] <-> Acetate [periplasm]. Acetate transport via diffusion (extracellular to periplasm), encoded by WP_092705246.1.
- D-Alanyl-D-alanine [extracellular space] <-> D-Alanyl-D-alanine [periplasm]. D-alanyl-D-alanine (DalaDala) transport via diffusion (extracellular to periplasm), no gene assigned.
- L-Alanine [extracellular space] <-> L-Alanine [periplasm]. L-alanine transport via diffusion (extracellular to periplasm), no gene assigned.
- N-Acetyl-D-glucosamine(anhydrous)N-Acetylmuramic acid [extracellular space] <-> N-Acetyl-D-glucosamine(anhydrous)N-Acetylmuramic acid [periplasm]. GlcNAc-anhMurNAc transport via diffusion (extracellular to periplasm), no gene assigned.
- Arsenite [extracellular space] <-> Arsenite [periplasm]. Arsenite transport via diffusion (extracellular to periplasm), no gene assigned.
- L-Aspartate [extracellular space] <-> L-Aspartate [periplasm]. L-aspartate transport via diffusion (extracellular to periplasm), no gene assigned.
- Beta-Alanine [extracellular space] <-> Beta-Alanine [periplasm]. Beta-alanine transport via diffusion (extracellular to periplasm), no gene assigned.
- Butyrate (n-C4:0) [extracellular space] <-> Butyrate (n-C4:0) [periplasm]. Butyrate transport via diffusion (extracellular to periplasm), encoded by WP_092705246.1.
- Calcium [extracellular space] <-> Calcium [periplasm]. Calcium (Ca+2) transport via diffusion (extracellular to periplasm) (EC 3.6.3.8), encoded by WP_092705246.1.
- Cadmium [extracellular space] <-> Cadmium [periplasm]. Cadmium (Cd+2) transport via diffusion (extracellular to periplasm), encoded by WP_092705246.1.
- Chloride [extracellular space] <-> Chloride [periplasm]. Chloride (Cl-1) transport via diffusion (extracellular to periplasm), encoded by WP_092705246.1.
- CO2 [extracellular space] <-> CO2 [periplasm]. CO2 transport via diffusion (extracellular to periplasm), encoded by WP_092705246.1.
- Co2+ [extracellular space] <-> Co2+ [periplasm]. Cobalt (Co+2) transport via diffusion (extracellular to periplasm), encoded by WP_092705246.1.
- Cu2+ [extracellular space] <-> Cu2+ [periplasm]. Copper (Cu+2) transport via diffusion (extracellular to periplasm), encoded by WP_092705246.1.
- Cu+ [extracellular space] <-> Cu+ [periplasm]. Copper (Cu+1) transport via diffusion (extracellular to periplasm), encoded by WP_092705246.1.
- L-Cysteine [extracellular space] <-> L-Cysteine [periplasm]. L-cysteine transport via diffusion (extracellular to periplasm), no gene assigned.
- Decanoate (n-C10:0) [extracellular space] <-> Decanoate (n-C10:0) [periplasm]. Decanoate transport via diffusion (extracellular to periplasm), no gene assigned.
- Deoxyguanosine [extracellular space] <-> Deoxyguanosine [periplasm]. Deoxyguanosine transport via diffusion (extracellular to periplasm), no gene assigned.
- Deoxyinosine [extracellular space] <-> Deoxyinosine [periplasm]. Deoxyinosine transport via diffusion (extracellular to periplasm), no gene assigned.
- D-Serine [extracellular space] <-> D-Serine [periplasm]. D-serine transport via diffusion (extracellular to periplasm), no gene assigned.
- Ethanol [extracellular space] <-> Ethanol [periplasm]. Ethanol transport via diffusion (extracellular to periplasm), encoded by WP_092705246.1.
- Fe2+ [extracellular space] <-> Fe2+ [periplasm]. Iron (II) transport via diffusion (extracellular to periplasm), encoded by WP_092705246.1.
- Fe3+ [extracellular space] <-> Fe3+ [periplasm]. Iron (III) transport via diffusion (extracellular to periplasm), encoded by WP_092705246.1.
- Formate [extracellular space] <-> Formate [periplasm]. Formate transport via diffusion (extracellular to periplasm), encoded by WP_092705246.1.
- D-Fructose [extracellular space] <-> D-Fructose [periplasm]. D-fructose transport via diffusion (extracellular to periplasm), no gene assigned.
- Sn-Glycero-3-phosphoethanolamine [extracellular space] <-> Sn-Glycero-3-phosphoethanolamine [periplasm]. Glycero-3-phosphoethanolamine transport via diffusion (extracellular to periplasm), no gene assigned.
- Glycerophosphoglycerol [extracellular space] <-> Glycerophosphoglycerol [periplasm]. Glycerophoglycerol transport via diffusion (extracellular to periplasm), no gene assigned.
- D-Glucuronate [extracellular space] <-> D-Glucuronate [periplasm]. D-glucuronat transport via diffusion (extracellular to periplasm), encoded by WP_092705246.1.
- Glycerol [extracellular space] <-> Glycerol [periplasm]. Glycerol transport via diffusion (extracellular to periplasm), encoded by WP_092705246.1.
- Glycine [extracellular space] <-> Glycine [periplasm]. Glycine transport via diffusion (extracellular to periplasm), no gene assigned.
- H2O [extracellular space] <-> H2O [periplasm]. H2O transport via diffusion (extracellular to periplasm), encoded by WP_092704211.1 or WP_092705246.1 (can also be spontaneous).
- H2 [extracellular space] <-> H2 [periplasm]. Hydrogen transport via diffusion (extracellular to periplasm), encoded by WP_092705246.1.
- H+ [extracellular space] <-> H+ [periplasm]. Proton transport via diffusion (extracellular to periplasm), encoded by WP_092705246.1.
- Hypoxanthine [extracellular space] <-> Hypoxanthine [periplasm]. Hypoxanthine transport via diffusion (extracellular to periplasm), encoded by WP_092705246.1.
- L-Isoleucine [extracellular space] <-> L-Isoleucine [periplasm]. L-isoleucine transport via diffusion (extracellular to periplasm), encoded by WP_092705246.1.
- Potassium [extracellular space] <-> Potassium [periplasm]. Potassium transport via diffusion (extracellular to periplasm), encoded by WP_092705246.1.
- L-alanine-D-glutamate [extracellular space] <-> L-alanine-D-glutamate [periplasm]. L-alanyl-D-glutamate transport via diffusion (extracellular to periplasm), no gene assigned.
- L-alanine-L-glutamate [extracellular space] <-> L-alanine-L-glutamate [periplasm]. L-alanyl-L-glutamate transport via diffusion (extracellular to periplasm), no gene assigned.
- L-Leucine [extracellular space] <-> L-Leucine [periplasm]. L-leucine transport via diffusion (extracellular to periplasm), encoded by WP_092705246.1.
- Methanol [extracellular space] <-> Methanol [periplasm]. Methanol transport via diffusion (extracellular to periplasm), encoded by WP_092705246.1.
- Magnesium [extracellular space] <-> Magnesium [periplasm]. Magnesium (Mg+2) transport via diffusion (extracellular to periplasm), encoded by WP_092705246.1.
- Mn2+ [extracellular space] <-> Mn2+ [periplasm]. Manganese (Mn+2) transport via diffusion (extracellular to periplasm), encoded by WP_092705246.1.
- Nitrous oxide [extracellular space] <-> Nitrous oxide [periplasm]. Nitrious oxide transport via diffusion (extracellular to periplasm), no gene assigned.
- Sodium [extracellular space] <-> Sodium [periplasm]. Sodium transport via diffusion (extracellular to periplasm), encoded by WP_092705246.1.
- Ammonium [extracellular space] <-> Ammonium [periplasm]. Ammonia transport via diffusion (extracellular to periplasm), encoded by WP_092705246.1 (can also be spontaneous).
- Nickel [extracellular space] <-> Nickel [periplasm]. Nickel transport via diffusion (extracellular to periplasm), encoded by WP_092705246.1.
- Nitrite [extracellular space] <-> Nitrite [periplasm]. Nitrite transport via diffusion (extracellular to periplasm), encoded by WP_092705246.1.
- Nitrate [extracellular space] <-> Nitrate [periplasm]. Nitrate transport via diffusion (extracellular to periplasm), encoded by WP_092705246.1.
- Octanoate (n-C8:0) [extracellular space] <-> Octanoate (n-C8:0) [periplasm]. Octanoate transport via diffusion (extracellular to periplasm), no gene assigned.
- Phosphate [extracellular space] <-> Phosphate [periplasm]. Phosphate transport via diffusion (extracellular to periplasm), encoded by WP_092705246.1.
- Propionate (n-C3:0) [extracellular space] <-> Propionate (n-C3:0) [periplasm]. Propionate transport via diffusion, encoded by WP_092705246.1.
- L-Prolinylglycine [extracellular space] <-> L-Prolinylglycine [periplasm]. L-Prolinylglycine transport via diffusion (extracellular to periplasm), no gene assigned.
- Pyruvate [extracellular space] <-> Pyruvate [periplasm]. Pyruvate transport via diffusion (extracellular to periplasm), encoded by WP_092705246.1.
- Sulfate [extracellular space] <-> Sulfate [periplasm]. Sulfate transport via diffusion (extracellular to periplasm), encoded by WP_092705246.1.
- D-tartrate [extracellular space] <-> D-tartrate [periplasm]. D-tartrate transport via diffusion (extracellular to periplasm), no gene assigned.
- Taurine [extracellular space] <-> Taurine [periplasm]. Taurine transport via diffusion (extracellular to periplasm), encoded by WP_092705246.1.
- L-Valine [extracellular space] <-> L-Valine [periplasm]. L-valine transport via diffusion (extracellular to periplasm), encoded by WP_092705246.1.
- Zinc [extracellular space] <-> Zinc [periplasm]. Zinc (Zn+2) transport via diffusion (extracellular to periplasm), encoded by WP_092705246.1.

Subsystem: Transport, Outer Membrane Porin